Biotin metabolism in Proteus vulgaris ATCC 49132
Subsystem of AGORA2 Proteus vulgaris ATCC 49132, a genome-scale metabolic model of Proteus vulgaris ATCC 49132, version 2.01. It holds 5 reactions and 8 genes.
Reactions are grouped by the subsystem they have in other AGORA2 strains.

1. 8-amino-7-oxononanoate synthase (AOXSr), EC 2.3.1.47
   L-alanine + H+ + Pimeloyl-CoA <-> 8-Amino-7-oxononanoate + CO2 + CoA  (cytoplasm)
   Genes: Proteus_vulgaris_ATCC_49132__.RAST.CDS.3289

2. adenosylmethionine-8-amino-7-oxononanoate transaminase (AMAOTr), EC 2.6.1.62
   8-Amino-7-oxononanoate + S-Adenosyl-L-methionine <-> S-Adenosyl-4-methylthio-2-oxobutanoate + 7,8-Diaminononanoate  (cytoplasm)
   Genes: Proteus_vulgaris_ATCC_49132__.RAST.CDS.3291

3. dethiobiotin synthase (DBTS), EC 6.3.3.3
   ATP + CO2 + 7,8-Diaminononanoate -> ADP + Dethiobiotin + 3 H+ + phosphate  (cytoplasm)
   Genes: Proteus_vulgaris_ATCC_49132__.RAST.CDS.2680 or Proteus_vulgaris_ATCC_49132__.RAST.CDS.3287

4. Biotin synthase (BTS4), EC 2.8.1.6
   S-Adenosyl-L-methionine + Dethiobiotin + Sulfur -> Biotin + 5-Deoxyadenosine + H+ + L-methionine  (cytoplasm)
   Genes: Proteus_vulgaris_ATCC_49132__.RAST.CDS.3290

5. biotin-carboxyl-carrier-protein:carbon-dioxide ligase (ADP-forming) (BTNCLi)
   Holocarboxylase (biotin covalent bound to Lys residue of apoC) + ATP + Bicarbonate -> ADP + Carboxybiotin-carboxyl-carrier protein + H+ + phosphate  (cytoplasm)
   Genes: Proteus_vulgaris_ATCC_49132__.RAST.CDS.591 and unknown gene and Proteus_vulgaris_ATCC_49132__.RAST.CDS.458 and Proteus_vulgaris_ATCC_49132__.RAST.CDS.459

Genes: Proteus_vulgaris_ATCC_49132__.RAST.CDS.3291, Proteus_vulgaris_ATCC_49132__.RAST.CDS.3289, Proteus_vulgaris_ATCC_49132__.RAST.CDS.591, Proteus_vulgaris_ATCC_49132__.RAST.CDS.458, Proteus_vulgaris_ATCC_49132__.RAST.CDS.459, Proteus_vulgaris_ATCC_49132__.RAST.CDS.3290, Proteus_vulgaris_ATCC_49132__.RAST.CDS.2680, Proteus_vulgaris_ATCC_49132__.RAST.CDS.3287